DTDP-L-rhamnose biosynthesis in Methanosarcina siciliae T4/M

Class: Carbohydrate biosynthesis. Proteins placed by automatic annotation (unreviewed entries).

Member: dTDP-4-dehydrorhamnose 3,5-epimerase (EC 5.1.3.13). Genes: MSSIT_3171 (A0A0E3P9T7)
  dTDP-4-dehydro-6-deoxy-alpha-D-glucose = dTDP-4-dehydro-beta-L-rhamnose [RHEA:16969]
